Organism: Alternaria arborescens. Proteins placed by automatic annotation (unreviewed entries).

Sub-pathway: L-kynurenine from L-tryptophan
Step 2 of 2: arylformamidase (EC 3.5.1.9). Genes: AA0113_g1355 (A0A4Q4SPT0)
  N-formyl-L-kynurenine + H2O = L-kynurenine + formate + H(+) [RHEA:13009]

Pathway: L-tryptophan degradation via kynurenine pathway (amino-acid degradation) in Alternaria arborescens.
